One subsystem of EMBL GEMs Thermincola ferriacetica Z 0001, a genome-scale metabolic model of Thermincola ferriacetica Z 0001: 24 reactions and 26 genes.
The model file names no subsystems; reactions are grouped by the subsystem or pathway that their identifiers have in BiGG, VMH, KEGG or MetaCyc, so a group may be only a fragment of its pathway.

1. Adenylosuccinate synthase, EC 6.3.4.4
   L-Aspartate + GTP + IMP -> N6-(1,2-Dicarboxyethyl)-AMP + GDP + 2 H+ + Phosphate  (cytosol)
   Genes: WP_052217729.1

2. Adenylsuccinate lyase, EC 4.3.2.2
   N6-(1,2-Dicarboxyethyl)-AMP <-> AMP + Fumarate  (cytosol)
   Genes: WP_052218448.1

3. Adenylosuccinate lyase, EC 4.3.2.2
   (S)-2-[5-Amino-1-(5-phospho-D-ribosyl)imidazole-4-carboxamido]succinate <-> 5-Amino-1-(5-Phospho-D-ribosyl)imidazole-4-carboxamide + Fumarate  (cytosol)
   Genes: WP_052218448.1

4. Phosphoribosylaminoimidazolecarboxamide formyltransferase, EC 2.1.2.3
   10-Formyltetrahydrofolate + 5-Amino-1-(5-Phospho-D-ribosyl)imidazole-4-carboxamide <-> 5-Formamido-1-(5-phospho-D-ribosyl)imidazole-4-carboxamide + 5,6,7,8-Tetrahydrofolate  (cytosol)
   Genes: WP_052218451.1

5. IMP cyclohydrolase, EC 3.5.4.10
   H2O + IMP <-> 5-Formamido-1-(5-phospho-D-ribosyl)imidazole-4-carboxamide  (cytosol)
   Genes: WP_052218451.1

6. Phosphoribosylglycinamide formyltransferase, EC 2.1.2.2
   10-Formyltetrahydrofolate + N1-(5-Phospho-D-ribosyl)glycinamide <-> N2-Formyl-N1-(5-phospho-D-ribosyl)glycinamide + H+ + 5,6,7,8-Tetrahydrofolate  (cytosol)
   Genes: WP_052218450.1

7. Phosphoribosylformylglycinamidine synthase, EC 6.3.5.3
   ATP + N2-Formyl-N1-(5-phospho-D-ribosyl)glycinamide + L-Glutamine + H2O -> ADP + 2-(Formamido)-N1-(5-phospho-D-ribosyl)acetamidine + L-Glutamate + H+ + Phosphate  (cytosol)
   Genes: WP_052218445.1

8. Phosphoribosylaminoimidazole synthase, EC 6.3.3.1
   ATP + 2-(Formamido)-N1-(5-phospho-D-ribosyl)acetamidine -> ADP + 5-amino-1-(5-phospho-D-ribosyl)imidazole + 2 H+ + Phosphate  (cytosol)
   Genes: WP_052218449.1

9. Phosphoribosylaminoimidazole carboxylase, EC 6.3.4.18
   5-amino-1-(5-phospho-D-ribosyl)imidazole + ATP + Bicarbonate -> 5-phosphoribosyl-5-carboxyaminoimidazole + ADP + H+ + Phosphate  (cytosol)
   Genes: WP_052217680.1

10. Phosphoribosylaminoimidazole carboxylase (mutase rxn), EC 5.4.99.18
   5-amino-1-(5-phospho-D-ribosyl)imidazole-4-carboxylate <-> 5-phosphoribosyl-5-carboxyaminoimidazole  (cytosol)
   Genes: WP_052217680.1

11. Aspartate carbamoyltransferase, EC 2.1.3.2
   L-Aspartate + Carbamoyl phosphate -> N-Carbamoyl-L-aspartate + H+ + Phosphate  (cytosol)
   Genes: WP_013120694.1

12. Dihydroorotase, EC 3.5.2.3
   (S)-Dihydroorotate + H2O <-> N-Carbamoyl-L-aspartate + H+  (cytosol)
   Genes: WP_052217147.1 or WP_052217628.1

13. CTP synthase (glutamine), EC 6.3.4.2
   ATP + L-Glutamine + H2O + UTP -> ADP + CTP + L-Glutamate + 2 H+ + Phosphate  (cytosol)
   Genes: WP_052217797.1

14. Dihydroorotic acid (menaquinone-8)
   (S)-Dihydroorotate + Menaquinone 8 -> Menaquinol 8 + Orotate  (cytosol)
   Genes: WP_052217143.1 and WP_052217144.1

15. Orotate phosphoribosyltransferase, EC 2.4.2.10
   Orotidine 5'-phosphate + Diphosphate <-> Orotate + 5-Phospho-alpha-D-ribose 1-diphosphate  (cytosol)
   Genes: WP_052217235.1

16. Glutamine phosphoribosyldiphosphate amidotransferase, EC 2.4.2.14
   L-Glutamine + H2O + 5-Phospho-alpha-D-ribose 1-diphosphate -> L-Glutamate + Diphosphate + 5-Phospho-beta-D-ribosylamine  (cytosol)
   Genes: WP_013119715.1

17. Phosphoribosylglycinamide synthase, EC 6.3.4.13
   ATP + Glycine + 5-Phospho-beta-D-ribosylamine <-> ADP + N1-(5-Phospho-D-ribosyl)glycinamide + H+ + Phosphate  (cytosol)
   Genes: WP_052218452.1

18. GAR transformylase-T, EC 2.1.2.-
   ATP + Formate + N1-(5-Phospho-D-ribosyl)glycinamide -> ADP + N2-Formyl-N1-(5-phospho-D-ribosyl)glycinamide + H+ + Phosphate  (cytosol)
   Genes: WP_083436904.1

19. IMP dehydrogenase, EC 1.1.1.205
   H2O + IMP + NAD+ -> H+ + NADH + Xanthosine 5'-phosphate  (cytosol)
   Genes: WP_052216546.1 or WP_052216981.1 or WP_052217551.1

20. GMP synthase, EC 6.3.5.2
   ATP + Ammonium + Xanthosine 5'-phosphate -> AMP + GMP + 2 H+ + Diphosphate  (cytosol)
   Genes: WP_052217123.1 or WP_052217684.1

21. Guanylate kinase  GMPdATP, EC 2.7.4.8
   DATP + GMP <-> DADP + GDP  (cytosol)
   Genes: WP_052218716.1

22. GMP synthase, EC 6.3.5.2
   ATP + L-Glutamine + H2O + Xanthosine 5'-phosphate -> AMP + L-Glutamate + GMP + 2 H+ + Diphosphate  (cytosol)
   Genes: WP_052217123.1 or WP_052217684.1 or WP_052218510.1

23. Orotidine-5'-phosphate decarboxylase, EC 4.1.1.23
   H+ + Orotidine 5'-phosphate -> CO2 + UMP  (cytosol)
   Genes: WP_052217236.1

24. Phosphoribosylaminoimidazolesuccinocarboxamide synthase, EC 6.3.2.6
   5-amino-1-(5-phospho-D-ribosyl)imidazole-4-carboxylate + L-Aspartate + ATP -> (S)-2-[5-Amino-1-(5-phospho-D-ribosyl)imidazole-4-carboxamido]succinate + ADP + H+ + Phosphate  (cytosol)
   Genes: WP_013119714.1

Subsystem: Purine and Pyrimidine Biosynthesis